Organism: Homo sapiens
Evidence: text mining, prediction, high-throughput screens or automatic expansion of pathway diagrams; not curated as such by hand

Text-mined or predicted regulation:
- Transcription factors without a cited paper, each regulates transcription of [this gene product]: FOXA1, TFAP2C [PAZAR, DoRothEA confidence D]; SNAPC4 [ReMap, DoRothEA confidence D]

Target: H2BW1
Identifier: Q7Z2G1
Protein name: Histone H2B type W-T